Organism: Natronorubrum texcoconense. Proteins placed by automatic annotation (unreviewed entries).

Other members. Genes: SAMN04515672_3301 (A0A1G9CSY1)

Pathway: xylan degradation (glycan degradation) in Natronorubrum texcoconense.
